Chorismate biosynthesis in Capronia epimyces CBS 606.96

Class: Metabolic intermediate biosynthesis. Proteins placed by automatic annotation (unreviewed entries).

Sub-pathway: chorismate from D-erythrose 4-phosphate and phosphoenolpyruvate
Step 1 of 7: 3-deoxy-7-phosphoheptulonate synthase (EC 2.5.1.54). Genes: A1O3_07738 (W9XWV4)
  D-erythrose 4-phosphate + phosphoenolpyruvate + H2O = 7-phospho-2-dehydro-3-deoxy-D-arabino-heptonate + phosphate [RHEA:14717]
Step 6 of 7: 3-phosphoshikimate 1-carboxyvinyltransferase (EC 2.5.1.19); 3-dehydroquinate synthase (EC 4.2.3.4); 3-dehydroquinate dehydratase (EC 4.2.1.10); shikimate dehydrogenase (NADP(+)) (EC 1.1.1.25); shikimate kinase (EC 2.7.1.71). Genes: A1O3_03627 (W9YWL2)
  3-phosphoshikimate + phosphoenolpyruvate = 5-O-(1-carboxyvinyl)-3-phosphoshikimate + phosphate [RHEA:21256]
  7-phospho-2-dehydro-3-deoxy-D-arabino-heptonate = 3-dehydroquinate + phosphate [RHEA:21968]
  3-dehydroquinate = 3-dehydroshikimate + H2O [RHEA:21096]
  shikimate + NADP(+) = 3-dehydroshikimate + NADPH + H(+) [RHEA:17737]
  shikimate + ATP = 3-phosphoshikimate + ADP + H(+) [RHEA:13121]
Step 7 of 7: chorismate synthase (EC 4.2.3.5). Genes: A1O3_09914 (W9XK06)
  5-O-(1-carboxyvinyl)-3-phosphoshikimate = chorismate + phosphate [RHEA:21020]

Not placed at a step:
Other members. Genes: A1O3_08419 (W9Y973)
